TRNA-queuosine biosynthesis in Phaeodactylibacter xiamenensis

Class: tRNA modification. Proteins placed by automatic annotation (unreviewed entries).

Member: tRNA-guanosine(34) preQ1 transglycosylase (EC 2.4.2.29). Genes: tgt (IX84_13570, A0A098S911)
  7-aminomethyl-7-carbaguanine + guanosine(34) in tRNA = 7-aminomethyl-7-carbaguanosine(34) in tRNA + guanine [RHEA:24104]
Member: S-adenosylmethionine:tRNA ribosyltransferase-isomerase (EC 2.4.99.17). Genes: queA (IX84_29260, A0A098RZ29)
  7-aminomethyl-7-carbaguanosine(34) in tRNA + S-adenosyl-L-methionine = epoxyqueuosine(34) in tRNA + adenine + L-methionine + 2 H(+) [RHEA:32155]
Member: epoxyqueuosine reductase (EC 1.17.99.6). Genes: queG (IX84_15545, A0A098S8K2)
  epoxyqueuosine(34) in tRNA + AH2 = queuosine(34) in tRNA + A + H2O [RHEA:32159]
